RNA processing > RNA modification > mRNA methylation > N6-methyladenosine demethylation > demethylase (ALKBH10)
Lotus japonicus, MapMan bin assignment (MapMan store resource 543)

Identifier: 16.2.5.3.2
Parent bin: RNA processing > RNA modification > mRNA methylation > N6-methyladenosine demethylation

Genes assigned to this bin (2):
- lotjagi1g1v0731100
- lotjagi5g1v0259300
